CTP biosynthesis via de novo pathway in Methanocella arvoryzae MRE50

Class: Pyrimidine metabolism. Proteins placed by automatic annotation (unreviewed entries).

Sub-pathway: CTP from UDP
Step 2 of 2: CTP synthase (glutamine hydrolyzing) (EC 6.3.4.2). Genes: pyrG (RCIX1748, Q0W3T6)
  UTP + L-glutamine + ATP + H2O = CTP + L-glutamate + ADP + phosphate + 2 H(+) [RHEA:26426]
  UTP + NH4(+) + ATP = CTP + ADP + phosphate + 2 H(+) [RHEA:16597]
  L-glutamine + H2O = L-glutamate + NH4(+) [RHEA:15889]
